Formaldehyde degradation in Enterovibrio norvegicus FF-454

Class: One-carbon metabolism. Proteins placed by automatic annotation (unreviewed entries).

Sub-pathway: formate from formaldehyde (glutathione route)
Step 1 of 3: S-(hydroxymethyl)glutathione synthase (EC 4.4.1.22). Genes: gfa (A1OK_17680, A0A1E5BW21)
  S-(hydroxymethyl)glutathione = glutathione + formaldehyde [RHEA:22488]
